A KEGG organism pathway
Organism: Companilactobacillus alimentarius (Prokaryotes > Bacteria > Bacilli > Companilactobacillus)
The steps and any description are KEGG's general ones. This genome's genes are matched to them by orthology.

Reactions
L-Alanine <=> D-Alanine (R00401, EC 5.1.1.1). Catalysed by alanine racemase: LA20249_06230.
D-Alanine => D-Alanyl-D-alanine. ATP + 2 D-Alanine <=> ADP + Orthophosphate + D-Alanyl-D-alanine (R01150, EC 6.3.2.4). Catalysed by D-alanine-D-alanine ligase: LA20249_07075.
D-Alanine => O-D-Alanyl-poly(ribitol phosphate). ATP + D-Alanine + Poly(ribitol phosphate) <=> AMP + Diphosphate + O-D-Alanyl-poly(ribitol phosphate) (R02718, EC 6.1.1.13). Catalysed by D-alanine--poly(phosphoribitol) ligase subunit 1: LA20249_06620; D-alanine--poly(phosphoribitol) ligase subunit 2: LA20249_06610.
L-Aspartate <=> D-Aspartate (R00491, EC 5.1.1.13). Catalysed by aspartate racemase: LA20249_07970.
D-Glutamine => D-Glutamate. D-Glutamine + H2O <=> D-Glutamate + Ammonia (R01579, EC 3.5.1.2). Catalysed by phosphoribosylformylglycinamidine synthase subunit PurQ / glutaminase: LA20249_03900.
D-Glutamate => UDP-N-acetylmuramoyl-L-alanyl-D-glutamate. ATP + UDP-N-acetylmuramoyl-L-alanine + D-Glutamate <=> ADP + Orthophosphate + UDP-N-acetylmuramoyl-L-alanyl-D-glutamate (R02783, EC 6.3.2.9). Catalysed by UDP-N-acetylmuramoylalanine--D-glutamate ligase: murD (LA20249_01645).
N-Acetyl-D-glutamate <=> N-Acetyl-L-glutamate (R13097, EC 5.1.1.25). Catalysed by L-Ala-D/L-Glu epimerase / N-acetyl-D-glutamate racemase: LA20249_02705.
L-Glutamate <=> D-Glutamate (R00260, EC 5.1.1.3). Catalysed by glutamate racemase: LA20249_00140.
LL-2,6-Diaminoheptanedioate <=> meso-2,6-Diaminoheptanedioate (R02735, EC 5.1.1.7). Catalysed by diaminopimelate epimerase: LA20249_04730.
meso-2,6-Diaminoheptanedioate => L-Lysine. meso-2,6-Diaminoheptanedioate <=> L-Lysine + CO2 (R00451, EC 4.1.1.20). Catalysed by diaminopimelate decarboxylase: LA20249_04715.

This pathway is D-Amino acid metabolism - Companilactobacillus alimentarius.
KEGG pathway lali00470
Class: Metabolism > Metabolism of other amino acids
